Organism: Amycolatopsis coloradensis. Proteins placed by automatic annotation (unreviewed entries).

Sub-pathway: (S)-malate from isocitrate
Step 2 of 2: malate synthase (EC 2.3.3.9). Genes: BS329_19675 (A0A1R0KRZ7), BS329_02760 (A0A1R0L2Y9)
  glyoxylate + acetyl-CoA + H2O = (S)-malate + CoA + H(+) [RHEA:18181]

Pathway: glyoxylate cycle (carbohydrate metabolism) in Amycolatopsis coloradensis.
